A KEGG organism pathway
Organism: Vibrio mediterranei (Prokaryotes > Bacteria > other Gammaproteobacteria > Vibrio)
Genes are placed on KEGG's reference pathway by orthology. The organism may not use every step.

Genes:
* BSZ05_05110: hypothetical protein [K02851; EC 2.7.8.33, 2.7.8.35]
* BSZ05_05115: undecaprenyl-phosphate alpha-N-acetylglucosaminyl 1-phosphate transferase [K02851; EC 2.7.8.33, 2.7.8.35]
* BSZ05_05040: hypothetical protein [K12582; EC 2.4.1.325]
* BSZ05_25360: chitin synthase [K11936; EC 2.4.1.-]
* BSZ05_07655: serine O-acetyltransferase [K00640; EC 2.3.1.30]

This pathway is Exopolysaccharide biosynthesis - Vibrio mediterranei.
KEGG pathway vsh00543
Class: Metabolism > Glycan biosynthesis and metabolism
